Organism: Actinidia chinensis

Inferred computationally, by protein orthology, from the curated rice pathway; names of forms and residue numbers follow that pathway's proteins.

Steps (the source gives no order):

Step 1. D-ononitol+galactinol->D-galactosylononitol+myo-inositol
Inputs: D-ononitol + galactinol
Outputs: D-galactosylononitol + myo-inositol
Compartment: cytosol
Where:
  galactinol = alpha-D-galactosyl-(1->3)-1D-myo-inositol

Step 2. D-pinitol+galactinol->galactopinitol A+myo-inositol
Inputs: D-pinitol + galactinol
Outputs: galactopinitol A + myo-inositol
Compartment: cytosol
Catalysed by: galactosyltransferase family, hexosyltransferase activity (EC 2.4.1)
Where:
  galactosyltransferase family = any of Homologues of galactosyltransferase family protein (LOC_OS06G07905.1), Homologues of galactosyltransferase (LOC_OS02G35870.1), CEY00_Acc07035
  Homologues of galactosyltransferase family protein (LOC_OS06G07905.1) = any of CEY00_Acc29197, CEY00_Acc12445
  Homologues of galactosyltransferase (LOC_OS02G35870.1) = any of CEY00_Acc05107, CEY00_Acc05108

Genes (5): CEY00_Acc05107, CEY00_Acc05108, CEY00_Acc07035, CEY00_Acc12445, CEY00_Acc29197

Name of the pathway: Galactosylcyclitol biosynthesis
Plant Reactome R-ACH-1119341; GO: carbohydrate derivative biosynthetic process (GO:1901137)

Parent pathway: Secondary metabolism